Coenzyme A biosynthesis in Ureibacillus thermophilus

Class: Cofactor biosynthesis. Proteins placed by automatic annotation (unreviewed entries).

Sub-pathway: CoA from (R)-pantothenate
Step 1 of 5: pantothenate kinase (EC 2.7.1.33). Genes: coaX (DKZ56_01905, A0A4P6URP4)
  (R)-pantothenate + ATP = (R)-4'-phosphopantothenate + ADP + H(+) [RHEA:16373]
Step 4 of 5: pantetheine-phosphate adenylyltransferase (EC 2.7.7.3). Genes: coaD (DKZ56_06505, A0A4P6UTY0)
  (R)-4'-phosphopantetheine + ATP + H(+) = 3'-dephospho-CoA + diphosphate [RHEA:19801]
Step 5 of 5: dephospho-CoA kinase (EC 2.7.1.24). Genes: coaE (DKZ56_11870, A0A4P6UWP7)
  3'-dephospho-CoA + ATP = ADP + CoA + H(+) [RHEA:18245]
